Organism: Desulforamulus profundi. Proteins placed by automatic annotation (unreviewed entries).

Sub-pathway: 2-oxobutanoate from L-threonine
Step 1 of 1: threonine ammonia-lyase (EC 4.3.1.19). Genes: P378_11235 (A0A2C6MEL9)
  L-threonine = 2-oxobutanoate + NH4(+) [RHEA:22108]

Sub-pathway: 2-oxobutanoate from pyruvate
Step 1 of 3: (R)-citramalate synthase (EC 2.3.3.21). Genes: P378_04005 (A0A2C6MAD3)
  pyruvate + acetyl-CoA + H2O = (3R)-citramalate + CoA + H(+) [RHEA:19045]

Sub-pathway: L-isoleucine from 2-oxobutanoate
Step 1 of 4: acetolactate synthase (EC 2.2.1.6). Genes: P378_15070 (A0A2C6LH30), P378_03970 (A0A2C6LL35), P378_03980 (A0A2C6MHP6)
  2 pyruvate + H(+) = (2S)-2-acetolactate + CO2 [RHEA:25249]
Step 2 of 4: ketol-acid reductoisomerase (NADP(+)) (EC 1.1.1.86); ketol-acid reductoisomerase [NAD(P)(+)] (EC 1.1.1.383). Genes: ilvC (P378_03975, A0A2C6L3Q5)
  (2R)-2,3-dihydroxy-3-methylbutanoate + NADP(+) = (2S)-2-acetolactate + NADPH + H(+) [RHEA:22068]
  (2R,3R)-2,3-dihydroxy-3-methylpentanoate + NADP(+) = (S)-2-ethyl-2-hydroxy-3-oxobutanoate + NADPH + H(+) [RHEA:13493]

Pathway: L-isoleucine biosynthesis (amino-acid biosynthesis) in Desulforamulus profundi.
